Phosphatidylcholine biosynthesis in Nyssa sinensis

Class: Phospholipid metabolism. Proteins placed by automatic annotation (unreviewed entries).

Other members. Genes: F0562_035108 (A0A5J5AAS7)
